# Oxidative phosphorylation - Methanobacterium lacus
KEGG pathway mel00190
Organism: Methanobacterium lacus (Prokaryotes > Archaea > Methanobacteriota > Methanobacterium)
Genes are placed on KEGG's reference pathway by orthology. The organism may not use every step.
Class: Metabolism > Energy metabolism

## Reactions
* Succinate + Quinone => Fumarate + Hydroquinone. Quinone + Succinate <=> Hydroquinone + Fumarate (R02164, EC 1.3.5.1). Catalysed by succinate dehydrogenase flavoprotein subunit: Metbo_2113; succinate dehydrogenase iron-sulfur subunit: Metbo_2112.
* Ubiquinone + NADH + H+ => Ubiquinol + NAD+. Ubiquinone + NADH + H+ + 4 H+ <=> Ubiquinol + NAD+ + 4 H+ (R11945, EC 7.1.1.2). Catalysed by NADH-quinone oxidoreductase subunit E: Metbo_2519; NADH-quinone oxidoreductase subunit F: Metbo_2518.

## Other genes on the map
* Metbo_0437: V-type ATP synthase alpha chain [K02117; EC 7.1.2.2, 7.2.2.1]
* Metbo_0438: V-type ATP synthase beta chain [K02118]
* Metbo_0435: V-type ATP synthase subunit C [K02119]
* Metbo_0439: V-type ATP synthase subunit D [K02120]
* Metbo_0434: V-type proton ATPase subunit E [K02121]
* Metbo_0436: V-type ATP synthase subunit F [K02122]
* Metbo_0431: ATP synthase H subunit [K02107]
* Metbo_0432: V-type ATPase 116 kDa subunit [K02123]
* Metbo_0433: ATP synthase subunit c [K02124]
* Metbo_1031: plasma-membrane proton-efflux P-type ATPase [K01535; EC 7.1.2.1]
* Metbo_0603: Inorganic pyrophosphatase [K01507; EC 3.6.1.1]
* Metbo_1585: polyphosphate kinase 1 [K00937; EC 2.7.4.1]

## Compounds on the reference map, across all species
H2O; ATP; NAD+; NADH; Oxygen; ADP; Orthophosphate; Diphosphate; Succinate; FMN; H+; Fumarate; Ubiquinol; Ubiquinone; Cytochrome c; Triphosphate

## Modules complete in this genome
* V/A-type ATPase, prokaryotes (M00159)
